# Cell wall organisation > cellulose > cellulose synthase complex (CSC) > microtubule-dependent CSC insertion > microtubule-interacting protein (CC)

Organism: Tarenaya hassleriana
Source: MapMan bin assignment (PLAZA 5.0)

Genes assigned to this bin (3):
- THA.LOC104804214
- THA.LOC104814169
- THA.LOC104812578

Identifier: 21.1.1.4.1
Parent bin: Cell wall organisation > cellulose > cellulose synthase complex (CSC) > microtubule-dependent CSC insertion
